Organism: Rattus norvegicus (translated from human by orthology)
Evidence: text mining, prediction, high-throughput screens or automatic expansion of pathway diagrams; not curated as such by hand

Text-mined or predicted regulation:
E2f4 regulates transcription of [this gene product] [HTRIdb, PAZAR, DoRothEA confidence D; PMID 17531812]
Transcription factors without a cited paper, each regulates transcription of [this gene product]: A0A8I5ZMQ8, Ets1, Fos, Mitf, Tfap2c [PAZAR, DoRothEA confidence D]; E2f6, Max [ENCODE-proximal]; Egr1 [JASPAR, PAZAR, DoRothEA confidence C]; Nfyb [ReMap, DoRothEA confidence D]

Target: Tmed1
Identifier: A0A8I6A1Y9